# Arabinogalactan biosynthesis - Mycobacterium - Streptomyces tubercidicus
KEGG pathway stud00572
Organism: Streptomyces tubercidicus (Prokaryotes > Bacteria > Actinomycetota > Streptomyces)
Projected from a reference pathway through KEGG orthologs, so not all of it need apply to this organism.
Class: Metabolism > Glycan biosynthesis and metabolism

Just like lipoarabinomannan (map00571), arabinogalactan (AG) is a major heteropolysaccharide found on the mycobacterium cell wall. AG consists of a linear galactan chain of galactofuranosyl (Galf) residues covalently connected to peptidoglycan (PG), with branches of three similar arabinan chains comprising arabinofuranosyl (Araf) residues. The non-reducing ends of arabinans are often covalently attached to the long fatty acids of mycolic acids. Thus, the covalently linked network of PG and mycolylated AG, termed the mycolyl-arabinogalactan-peptidoglycan (mAGP) complex, forms an exceptionally robust cell wall and provides a permeability barrier to antibiotics.

## Reactions
- Decaprenol phosphate + UDP-N-acetyl-D-glucosamine => GlcNAc-pyrophosphoryldecaprenol. UDP-N-acetyl-D-glucosamine + Decaprenol phosphate <=> UMP + GlcNAc-pyrophosphoryldecaprenol (R12075, EC 2.7.8.35). Catalysed by UDP-GlcNAc:undecaprenyl-phosphate/decaprenyl-phosphate GlcNAc-1-phosphate transferase: STRTU_002182.

## Other genes on the map
- STRTU_004913: alpha-(1->3)-arabinofuranosyltransferase family protein [K16648; EC 2.4.2.-]
